Organism: Trifolium pratense
Source: MapMan bin assignment (PLAZA 5.0)

H/ACA small nucleolar ribonucleoprotein (snoRNP) complex (4):
TPR.G21030, TPR.G21660, TPR.G27075, TPR.G5895

Pseudouridine synthase (1):
TPR.G10288

MapMan bin: Protein biosynthesis > ribosome biogenesis > rRNA biosynthesis > post-transcriptional rRNA modification > pseudouridylation
Identifier: 17.1.1.2.2
Parent bin: Protein biosynthesis > ribosome biogenesis > rRNA biosynthesis > post-transcriptional rRNA modification
Child terms with annotated genes: Protein biosynthesis > ribosome biogenesis > rRNA biosynthesis > post-transcriptional rRNA modification > pseudouridylation > H/ACA small nucleolar ribonucleoprotein (snoRNP) rRNA pseudouridylation complex (4); Protein biosynthesis > ribosome biogenesis > rRNA biosynthesis > post-transcriptional rRNA modification > pseudouridylation > rRNA pseudouridine synthase (RsuA) (1)
